A KEGG organism pathway
Organism: Rhodococcus triatomae (Prokaryotes > Bacteria > Actinomycetota > Rhodococcus)
The steps and any description are KEGG's general ones. This genome's genes are matched to them by orthology.

## Reactions
Adipyl-CoA => 5-Carboxy-2-pentenoyl-CoA. Adipyl-CoA + FAD <=> 5-Carboxy-2-pentenoyl-CoA + FADH2 (R06943, EC 1.3.99.-). Catalysed by acyl-CoA dehydrogenase: G4H71_10595, G4H71_12160.
5-Carboxy-2-pentenoyl-CoA => (3S)-3-Hydroxyadipyl-CoA. 5-Carboxy-2-pentenoyl-CoA + H2O <=> (3S)-3-Hydroxyadipyl-CoA (R06942, EC 4.2.1.17). Catalysed by enoyl-CoA hydratase: G4H71_02665, G4H71_18600; 3-hydroxyacyl-CoA dehydrogenase / enoyl-CoA hydratase / 3-hydroxybutyryl-CoA epimerase: G4H71_08560, G4H71_16525.
(3S)-3-Hydroxyadipyl-CoA => 3-Oxoadipyl-CoA. (3S)-3-Hydroxyadipyl-CoA + NAD+ <=> 3-Oxoadipyl-CoA + NADH + H+ (R06941, EC 1.1.1.35). Catalysed by 3-hydroxyacyl-CoA dehydrogenase / enoyl-CoA hydratase / 3-hydroxybutyryl-CoA epimerase: G4H71_08560, G4H71_16525.
Cyclohexane => Cyclohexanol. Cyclohexane + Oxygen + NADH + H+ <=> Cyclohexanol + NAD+ + H2O (R06945, EC 1.14.15.3). Catalysed by alkane 1-monooxygenase: G4H71_21630.

## Compounds on the reference map, across all species
Cyclohexanone; Cyclohexylamine; Cyclohexanol; 2-Hydroxycyclohexan-1-one; N-(6-Aminohexanoyl)-6-aminohexanoate; epsilon-Caprolactone; 3-Oxoadipyl-CoA; 6-Aminohexanoate; Cyclohexylsulfamate; 6-Hydroxyhexan-6-olide; trans-1,2-Cyclohexanediol; 1,8-Diazacyclotetradecane-2,9-dione; Adipate semialdehyde; 6-Hydroxyhexanoic acid; Adipate; Cyclohexane-1,2-dione; epsilon-Caprolactam; Cyclohexane; N-Cyclohexylformamide; Cyclohexyl isocyanide; cis-1,2-Cyclohexanediol; Adipyl-CoA; 5-Carboxy-2-pentenoyl-CoA; (3S)-3-Hydroxyadipyl-CoA; [N-(6-Aminohexanoyl)]n; 6-Aminohexanoate cyclic oligomer

Name of this pathway: Caprolactam degradation - Rhodococcus triatomae
KEGG pathway rtm00930
Class: Metabolism > Xenobiotics biodegradation and metabolism

## Related pathways
Benzoate degradation
